Organism: Monosporascus ibericus. Proteins placed by automatic annotation (unreviewed entries).

Member: 2-methoxy-6-polyprenyl-1,4-benzoquinol methylase (EC 2.1.1.201). Genes: COQ5 (DL764_010386, A0A4Q4SST3)
  a 2-methoxy-6-(all-trans-polyprenyl)benzene-1,4-diol + S-adenosyl-L-methionine = a 5-methoxy-2-methyl-3-(all-trans-polyprenyl)benzene-1,4-diol + S-adenosyl-L-homocysteine + H(+) [RHEA:28286]
Member: 3-demethylubiquinol 3-O-methyltransferase (EC 2.1.1.64); polyprenyldihydroxybenzoate methyltransferase (EC 2.1.1.114). Genes: COQ3 (DL764_000570, A0A4Q4TY78)
  a 3-demethylubiquinol + S-adenosyl-L-methionine = a ubiquinol + S-adenosyl-L-homocysteine + H(+) [RHEA:44380]
  a 3-demethylubiquinone + S-adenosyl-L-methionine = a ubiquinone + S-adenosyl-L-homocysteine [RHEA:81215]
  a 3,4-dihydroxy-5-(all-trans-polyprenyl)benzoate + S-adenosyl-L-methionine = a 4-hydroxy-3-methoxy-5-(all-trans-polyprenyl)benzoate + S-adenosyl-L-homocysteine + H(+) [RHEA:44452]
Member: 4-hydroxybenzoate polyprenyltransferase (EC 2.5.1.39). Genes: DL764_008972 (A0A4Q4SW96), DL764_006343 (A0A4Q4T700)
  an all-trans-polyprenyl diphosphate + 4-hydroxybenzoate = a 4-hydroxy-3-(all-trans-polyprenyl)benzoate + diphosphate [RHEA:44504]
Member: 3-demethoxyubiquinol 3-hydroxylase (EC 1.14.99.60). Genes: COQ7 (DL764_007233, A0A4Q4T2Y3)
  a 5-methoxy-2-methyl-3-(all-trans-polyprenyl)benzene-1,4-diol + AH2 + O2 = a 3-demethylubiquinol + A + H2O [RHEA:50908]
Member: 4-hydroxy-3-methoxy-5-polyprenylbenzoate decarboxylase (EC 4.1.1.130). Genes: COQ4 (DL764_008658, A0A4Q4SZ76)
  a 4-hydroxy-3-methoxy-5-(all-trans-polyprenyl)benzoate + H(+) = a 2-methoxy-6-(all-trans-polyprenyl)phenol + CO2 [RHEA:81179]
Member: 4-hydroxy-3-polyprenylbenzoate 5-hydroxylase (EC 1.14.15.45); 2-methoxy-6-polyprenylphenol 4-hydroxylase (EC 1.14.15.46). Genes: COQ6 (DL764_004633, A0A4Q4TEL2)
  a 4-hydroxy-3-(all-trans-polyprenyl)benzoate + 2 reduced [2Fe-2S]-[ferredoxin] + O2 + 2 H(+) = a 3,4-dihydroxy-5-(all-trans-polyprenyl)benzoate + 2 oxidized [2Fe-2S]-[ferredoxin] + H2O [RHEA:81195]
  a 2-methoxy-6-(all-trans-polyprenyl)phenol + 2 reduced [2Fe-2S]-[ferredoxin] + O2 + 2 H(+) = a 2-methoxy-6-(all-trans-polyprenyl)benzene-1,4-diol + 2 oxidized [2Fe-2S]-[ferredoxin] + H2O [RHEA:81183]
Other members. Genes: DL764_010358 (A0A4Q4SSS7)

Pathway: ubiquinone biosynthesis (cofactor biosynthesis) in Monosporascus ibericus.
